Organism: Homo sapiens

Components:
ACSM3 (Acyl-coenzyme A synthetase ACSM3, mitochondrial, UniProt Q53FZ2)
PARG (Poly(ADP-ribose) glycohydrolase, UniProt Q86W56)
SPSB4 (SPRY domain-containing SOCS box protein 4, UniProt Q96A44)
SPSB1 (SPRY domain-containing SOCS box protein 1, UniProt Q96BD6)
TTC1 (Tetratricopeptide repeat protein 1, UniProt Q99614)
SH2B1 (SH2B adapter protein 1, UniProt Q9NRF2)
SACS (Sacsin, UniProt Q9NZJ4)

hu.MAP: huMAP3_06059.1
Evidence: machine learning method evidence used in automatic assertion (ECO:0008004)

Complex: Predicted complex ACSM3-PARG-SACS-SH2B1 and others
Complex Portal accession: CPX-11877